Amino Acid Metabolism in Zobellia galactanivorans DsiJT
Subsystem of EMBL GEMs Zobellia galactanivorans DsiJT, a genome-scale metabolic model of Zobellia galactanivorans DsiJT. It holds 4 reactions and 4 genes.
The model file names no subsystems; reactions are grouped by the subsystem or pathway that their identifiers have in BiGG, VMH, KEGG or MetaCyc, so a group may be only a fragment of its pathway.

- L-Alanine + H2O + NAD+ -> H+ + NADH + Ammonium + Pyruvate in the cytosol. L-alanine dehydrogenase (EC 1.4.1.1), encoded by WP_013994210.1 or WP_046287921.1.
- L-Glutamate 5-semialdehyde + H2O + NAD+ -> L-Glutamate + 2 H+ + NADH in the cytosol. PUTA3 (EC 1.2.1.88), encoded by WP_013995857.1.
- N2-Acetyl-L-ornithine + L-Glutamate <-> N-Acetyl-L-glutamate + Ornithine in the cytosol. Ornithine transacetylase (EC 2.3.1.35), encoded by WP_013995869.1.
- L-Homoserine + O-Phospho-L-serine -> O-Phospho-L-homoserine + L-Serine in the cytosol. Phosphoserine:homoserine phosphotransferase, no gene assigned.